# Carbohydrate metabolism > oligosaccharide metabolism > alpha-galactosidase (AGAL)

Organism: Beta vulgaris subsp. vulgaris
Source: MapMan bin assignment (MapMan store resource 534)

Genes assigned to this bin (3):
- bv2_034660_tset
- bv2_034670_ffcc
- bv2_042760_exzr

Identifier: 3.4.6
Parent bin: Carbohydrate metabolism > oligosaccharide metabolism
